# Porphyrin metabolism - Pseudoalteromonas luteoviolacea
KEGG pathway plz00860
Organism: Pseudoalteromonas luteoviolacea (Prokaryotes > Bacteria > other Gammaproteobacteria > Pseudoalteromonas)
Derived from the reference map by orthology, which does not show that the pathway is active here.
Class: Metabolism > Metabolism of cofactors and vitamins

[Heme biosynthesis, plants and bacteria, glutamate => heme (module M00121, complete in this genome)]
1) L-Glutamate => L-Glutamyl-tRNA(Glu). tRNA(Glu) + L-Glutamate + ATP <=> L-Glutamyl-tRNA(Glu) + Diphosphate + AMP (R05578, EC 6.1.1.17). Catalysed by glutamyl-tRNA synthetase: S4054249_18440.
2) L-Glutamyl-tRNA(Glu) => (S)-4-Amino-5-oxopentanoate. L-Glutamyl-tRNA(Glu) + NADPH + H+ <=> (S)-4-Amino-5-oxopentanoate + tRNA(Glu) + NADP+ (R04109, EC 1.2.1.70). Catalysed by glutamyl-tRNA reductase: hemA (S4054249_17705).
3) (S)-4-Amino-5-oxopentanoate => 5-Aminolevulinate. 5-Aminolevulinate <=> (S)-4-Amino-5-oxopentanoate (R02272, EC 5.4.3.8). Catalysed by glutamate-1-semialdehyde 2,1-aminomutase: S4054249_04920.
4) 5-Aminolevulinate => Porphobilinogen. 2 5-Aminolevulinate <=> Porphobilinogen + 2 H2O (R00036, EC 4.2.1.24). Catalysed by porphobilinogen synthase: S4054249_00470.
5) Porphobilinogen => Hydroxymethylbilane. 4 Porphobilinogen + H2O <=> Hydroxymethylbilane + 4 Ammonia (R00084, EC 2.5.1.61). Catalysed by hydroxymethylbilane synthase: S4054249_20140.
6) Hydroxymethylbilane => Uroporphyrinogen III. Hydroxymethylbilane <=> Uroporphyrinogen III + H2O (R03165, EC 4.2.1.75). Catalysed by uroporphyrinogen III methyltransferase / synthase: S4054249_20135.
7) Uroporphyrinogen III => Coproporphyrinogen III. Uroporphyrinogen III <=> Coproporphyrinogen III + 4 CO2 (R03197, EC 4.1.1.37). Catalysed by uroporphyrinogen decarboxylase: hemE (S4054249_00795).
8) Coproporphyrinogen III => Protoporphyrinogen IX. Coproporphyrinogen III + Oxygen <=> Protoporphyrinogen IX + 2 CO2 + 2 H2O (R03220, EC 1.3.3.3). Catalysed by coproporphyrinogen III oxidase: S4054249_00125. Alternatively: Coproporphyrinogen III + 2 S-Adenosyl-L-methionine <=> Protoporphyrinogen IX + 2 CO2 + 2 L-Methionine + 2 5'-Deoxyadenosine (R06895, EC 1.3.98.3). Catalysed by oxygen-independent coproporphyrinogen III oxidase: S4054249_01235.
9) Protoporphyrinogen IX => Protoporphyrin. Protoporphyrinogen IX + 3 Acceptor <=> Protoporphyrin + 3 Reduced acceptor (R12605, EC 1.3.99.-). Catalysed by protoporphyrinogen IX oxidase: S4054249_04930.
10) Protoporphyrin => Heme. Protoporphyrin + Fe2+ <=> Heme + 2 H+ (R00310, EC 4.98.1.1). Catalysed by protoporphyrin/coproporphyrin ferrochelatase: hemH (S4054249_10715).

[Cobalamin biosynthesis, cobyrinate a,c-diamide => cobalamin (module M00122, complete in this genome)]
1) Cob(II)yrinate a,c diamide => Adenosyl cobyrinate a,c diamide. 2 ATP + 2 Cob(II)yrinate a,c diamide + [Reduced NADPH---hemoprotein reductase] <=> 2 Triphosphate + 2 Adenosyl cobyrinate a,c diamide + [Oxidized NADPH---hemoprotein reductase] (R12184, EC 2.5.1.17). Catalysed by cob(I)alamin adenosyltransferase: S4054249_05060.
2) Adenosyl cobyrinate a,c diamide => Adenosyl cobyrinate hexaamide. Adenosyl cobyrinate a,c diamide + 4 L-Glutamine + 4 ATP + 4 H2O <=> Adenosyl cobyrinate hexaamide + 4 L-Glutamate + 4 Orthophosphate + 4 ADP (R05225, EC 6.3.5.10). Catalysed by adenosylcobyric acid synthase: S4054249_05055.
3) Adenosyl cobyrinate hexaamide => Adenosyl cobinamide. ATP + Adenosyl cobyrinate hexaamide + (R)-1-Aminopropan-2-ol <=> ADP + Orthophosphate + Adenosyl cobinamide (R07302, EC 6.3.1.10). Catalysed by adenosylcobinamide-phosphate synthase: S4054249_03230.
4) Adenosyl cobinamide => Adenosyl cobinamide phosphate. Adenosyl cobinamide + ATP <=> Adenosyl cobinamide phosphate + ADP (R05221, EC 2.7.1.156). Catalysed by adenosylcobinamide kinase / adenosylcobinamide-phosphate guanylyltransferase: S4054249_05050. Alternatively: Adenosyl cobinamide + GTP <=> Adenosyl cobinamide phosphate + GDP (R06558, EC 2.7.1.156). Catalysed by adenosylcobinamide kinase / adenosylcobinamide-phosphate guanylyltransferase: S4054249_05050.
- Alternative to steps 3-4: Adenosyl cobyrinate hexaamide => Adenosyl cobinamide phosphate. Adenosyl cobyrinate hexaamide + D-1-Aminopropan-2-ol O-phosphate + ATP <=> Adenosyl cobinamide phosphate + ADP + Orthophosphate (R06529, EC 6.3.1.10). Catalysed by adenosylcobinamide-phosphate synthase: S4054249_03230.
5) Adenosyl cobinamide phosphate => Adenosine-GDP-cobinamide. Adenosyl cobinamide phosphate + GTP <=> Adenosine-GDP-cobinamide + Diphosphate (R05222, EC 2.7.7.62). Catalysed by adenosylcobinamide kinase / adenosylcobinamide-phosphate guanylyltransferase: S4054249_05050.
6) New starting compound: Dimethylbenzimidazole => N1-(5-Phospho-alpha-D-ribosyl)-5,6-dimethylbenzimidazole. Nicotinate D-ribonucleotide + Dimethylbenzimidazole <=> Nicotinate + N1-(5-Phospho-alpha-D-ribosyl)-5,6-dimethylbenzimidazole + H+ (R04148, EC 2.4.2.21). Catalysed by nicotinate-nucleotide--dimethylbenzimidazole phosphoribosyltransferase: S4054249_05040.
7) N1-(5-Phospho-alpha-D-ribosyl)-5,6-dimethylbenzimidazole => alpha-Ribazole. N1-(5-Phospho-alpha-D-ribosyl)-5,6-dimethylbenzimidazole + H2O <=> alpha-Ribazole + Orthophosphate (R04594, EC 3.1.3.73). Catalysed by alpha-ribazole phosphatase: S4054249_05025.
8) Adenosine-GDP-cobinamide + alpha-Ribazole => Cobamide coenzyme. Cobamide coenzyme + GMP <=> Adenosine-GDP-cobinamide + alpha-Ribazole (R05223, EC 2.7.8.26). Catalysed by adenosylcobinamide-GDP ribazoletransferase: S4054249_05045.

[Siroheme biosynthesis, glutamyl-tRNA => siroheme (module M00846, complete in this genome)]
1) L-Glutamyl-tRNA(Glu) => (S)-4-Amino-5-oxopentanoate. Reaction R04109 (hemA), as in step 2 of module M00121.
2) (S)-4-Amino-5-oxopentanoate => 5-Aminolevulinate. Reaction R02272 (S4054249_04920), as in step 3 of module M00121.
3) 5-Aminolevulinate => Porphobilinogen. Reaction R00036 (S4054249_00470), as in step 4 of module M00121.
4) Porphobilinogen => Hydroxymethylbilane. Reaction R00084 (S4054249_20140), as in step 5 of module M00121.
5) Hydroxymethylbilane => Uroporphyrinogen III. Reaction R03165 (S4054249_20135), as in step 6 of module M00121.
6) Uroporphyrinogen III => Precorrin 2. 2 S-Adenosyl-L-methionine + Uroporphyrinogen III <=> 2 S-Adenosyl-L-homocysteine + Precorrin 2 (R03194, EC 2.1.1.107). Catalysed by uroporphyrin-III C-methyltransferase / precorrin-2 dehydrogenase / sirohydrochlorin ferrochelatase: cysG (S4054249_19610); uroporphyrinogen III methyltransferase / synthase: S4054249_20135.
7) Precorrin 2 => Sirohydrochlorin. Precorrin 2 + NAD+ <=> Sirohydrochlorin + NADH + H+ (R03947, EC 1.3.1.76). Catalysed by uroporphyrin-III C-methyltransferase / precorrin-2 dehydrogenase / sirohydrochlorin ferrochelatase: cysG.
8) Sirohydrochlorin => Siroheme. Siroheme + 2 H+ <=> Fe2+ + Sirohydrochlorin (R02864, EC 4.99.1.4). Catalysed by uroporphyrin-III C-methyltransferase / precorrin-2 dehydrogenase / sirohydrochlorin ferrochelatase: cysG.

[Further reactions]
- Coproporphyrin III => Fe-coproporphyrin III. Fe-coproporphyrin III + 2 H+ <=> Coproporphyrin III + Fe2+ (R11329, EC 4.99.1.9). Catalysed by protoporphyrin/coproporphyrin ferrochelatase: hemH.
- Cob(I)yrinate a,c diamide => Adenosyl cobyrinate a,c diamide. Cob(I)yrinate a,c diamide + ATP <=> Adenosyl cobyrinate a,c diamide + Triphosphate (R05220, EC 2.5.1.17). Catalysed by cob(I)alamin adenosyltransferase: S4054249_05060.
- Uroporphyrinogen I => Coproporphyrinogen I. Uroporphyrinogen I <=> Coproporphyrinogen I + 4 CO2 (R04972, EC 4.1.1.37). Catalysed by uroporphyrinogen decarboxylase: hemE.
- Fe2+ => Fe3+. Oxygen + 4 Fe2+ + 4 H+ <=> 4 Fe3+ + 2 H2O (R00078, EC 1.16.3.1). Catalysed by bacterioferritin: S4054249_08215, S4054249_08220, S4054249_21630, S4054249_21635.
- Heme => Heme O. Heme + H2O + trans,trans-Farnesyl diphosphate <=> Heme O + Diphosphate (R07411, EC 2.5.1.141). Catalysed by heme o synthase: S4054249_01940, S4054249_12430.
- Heme O => Heme A. Heme O + H2O + 2 Acceptor <=> Heme A + 2 Reduced acceptor (R07412, EC 1.17.99.9). Catalysed by heme a synthase: S4054249_01935.
- Heme => Biliverdin-IX-delta + Fe2+. Heme + 3 Reduced acceptor + 3 Oxygen <=> Biliverdin-IX-delta + CO + Fe2+ + 3 Acceptor + 3 H2O (R11816, EC 1.14.99.58). Catalysed by heme oxygenase (biliverdin-IX-beta and delta-forming): S4054249_20430; heme oxygenase (biliverdin-IX-beta and delta-forming): S4054249_15865.
- Heme => Biliverdin-IX-beta + Fe2+. Heme + 3 Reduced acceptor + 3 Oxygen <=> Biliverdin-IX-beta + CO + Fe2+ + 3 Acceptor + 3 H2O (R11817, EC 1.14.99.58). Catalysed by heme oxygenase (biliverdin-IX-beta and delta-forming): S4054249_20430; heme oxygenase (biliverdin-IX-beta and delta-forming): S4054249_15865.
- Cob(I)alamin => Cobamide coenzyme. ATP + Cob(I)alamin <=> Triphosphate + Cobamide coenzyme (R01492, EC 2.5.1.17). Catalysed by cob(I)alamin adenosyltransferase: S4054249_05060.
- Cobinamide => Adenosyl cobinamide. ATP + Cobinamide <=> Triphosphate + Adenosyl cobinamide (R07268, EC 2.5.1.17). Catalysed by cob(I)alamin adenosyltransferase: S4054249_05060.

[Modules complete in this genome]
- Heme biosynthesis, plants and bacteria, glutamate => heme (M00121)
- Cobalamin biosynthesis, cobyrinate a,c-diamide => cobalamin (M00122)
- Siroheme biosynthesis, glutamyl-tRNA => siroheme (M00846)
